Organism: Streptomyces mobaraensis. Proteins placed by automatic annotation (unreviewed entries).

Member: D-alanine--D-alanine ligase (EC 6.3.2.4). Genes: ddl (FRZ00_25410, A0A5N5W3Q7)
  2 D-alanine + ATP = D-alanyl-D-alanine + ADP + phosphate + H(+) [RHEA:11224]
Member: UDP-N-acetylmuramate dehydrogenase (EC 1.3.1.98). Genes: murB (FRZ00_23110, A0A5N5W4W2)
  UDP-N-acetyl-alpha-D-muramate + NADP(+) = UDP-N-acetyl-3-O-(1-carboxyvinyl)-alpha-D-glucosamine + NADPH + H(+) [RHEA:12248]
Member: UDP-N-acetylmuramoyl-L-alanine--D-glutamate ligase (EC 6.3.2.9). Genes: murD (FRZ00_19110, A0A5N5W5C0)
  UDP-N-acetyl-alpha-D-muramoyl-L-alanine + D-glutamate + ATP = UDP-N-acetyl-alpha-D-muramoyl-L-alanyl-D-glutamate + ADP + phosphate + H(+) [RHEA:16429]
Member: UDP-N-acetylglucosamine 1-carboxyvinyltransferase (EC 2.5.1.7). Genes: murA (FRZ00_04185, A0A5N5WD44)
  phosphoenolpyruvate + UDP-N-acetyl-alpha-D-glucosamine = UDP-N-acetyl-3-O-(1-carboxyvinyl)-alpha-D-glucosamine + phosphate [RHEA:18681]
Member: UDP-N-acetylmuramate--L-alanine ligase (EC 6.3.2.8). Genes: murC (FRZ00_16665, A0A5N5W7W5)
  UDP-N-acetyl-alpha-D-muramate + L-alanine + ATP = UDP-N-acetyl-alpha-D-muramoyl-L-alanine + ADP + phosphate + H(+) [RHEA:23372]
Member: UDP-N-acetylmuramoyl-L-alanyl-D-glutamate--2,6-diaminopimelate ligase (EC 6.3.2.13). Genes: murE (FRZ00_19125, A0A5N5W5J3)
  UDP-N-acetyl-alpha-D-muramoyl-L-alanyl-D-glutamate + meso-2,6-diaminopimelate + ATP = UDP-N-acetyl-alpha-D-muramoyl-L-alanyl-gamma-D-glutamyl-meso-2,6-diaminopimelate + ADP + phosphate + H(+) [RHEA:23676]
Member: UDP-N-acetylmuramoyl-tripeptide--D-alanyl-D-alanine ligase (EC 6.3.2.10). Genes: murF (FRZ00_19120, A0A5N5W5B4)
  D-alanyl-D-alanine + UDP-N-acetyl-alpha-D-muramoyl-L-alanyl-gamma-D-glutamyl-meso-2,6-diaminopimelate + ATP = UDP-N-acetyl-alpha-D-muramoyl-L-alanyl-gamma-D-glutamyl-meso-2,6-diaminopimeloyl-D-alanyl-D-alanine + ADP + phosphate + H(+) [RHEA:28374]
Member: phospho-N-acetylmuramoyl-pentapeptide-transferase (EC 2.7.8.13). Genes: mraY (FRZ00_19115, A0A5N5W6W6)
  UDP-N-acetyl-alpha-D-muramoyl-L-alanyl-gamma-D-glutamyl-meso-2,6-diaminopimeloyl-D-alanyl-D-alanine + di-trans,octa-cis-undecaprenyl phosphate = di-trans,octa-cis-undecaprenyl diphospho-N-acetyl-alpha-D-muramoyl-L-alanyl-D-glutamyl-meso-2,6-diaminopimeloyl-D-alanyl-D-alanine + UMP [RHEA:28386]
Member: undecaprenyldiphospho-muramoylpentapeptide beta-N-acetylglucosaminyltransferase (EC 2.4.1.227). Genes: murG (FRZ00_19100, A0A5N5W5P6)
  di-trans,octa-cis-undecaprenyl diphospho-N-acetyl-alpha-D-muramoyl-L-alanyl-D-glutamyl-meso-2,6-diaminopimeloyl-D-alanyl-D-alanine + UDP-N-acetyl-alpha-D-glucosamine = di-trans,octa-cis-undecaprenyl diphospho-[N-acetyl-alpha-D-glucosaminyl-(1->4)]-N-acetyl-alpha-D-muramoyl-L-alanyl-D-glutamyl-meso-2,6-diaminopimeloyl-D-alanyl-D-alanine + UDP + H(+) [RHEA:31227]
Member: lipid II isoglutaminyl synthase (glutamine-hydrolyzing) (EC 6.3.5.13); glutaminase (EC 3.5.1.2). Genes: gatD (FRZ00_14540, A0A5N5W7Z8)
  beta-D-GlcNAc-(1->4)-Mur2Ac(oyl-L-Ala-gamma-D-Glu-L-Lys-D-Ala-D-Ala)-di-trans,octa-cis-undecaprenyl diphosphate + L-glutamine + ATP + H2O = beta-D-GlcNAc-(1->4)-Mur2Ac(oyl-L-Ala-D-isoglutaminyl-L-Lys-D-Ala-D-Ala)-di-trans,octa-cis-undecaprenyl diphosphate + L-glutamate + ADP + phosphate + H(+) [RHEA:57928]
  L-glutamine + H2O = L-glutamate + NH4(+) [RHEA:15889]
Member: lipid II isoglutaminyl synthase (glutamine-hydrolyzing) (EC 6.3.5.13). Genes: murT (FRZ00_14545, A0A5N5W7U8)
  beta-D-GlcNAc-(1->4)-Mur2Ac(oyl-L-Ala-gamma-D-Glu-L-Lys-D-Ala-D-Ala)-di-trans,octa-cis-undecaprenyl diphosphate + L-glutamine + ATP + H2O = beta-D-GlcNAc-(1->4)-Mur2Ac(oyl-L-Ala-D-isoglutaminyl-L-Lys-D-Ala-D-Ala)-di-trans,octa-cis-undecaprenyl diphosphate + L-glutamate + ADP + phosphate + H(+) [RHEA:57928]
  beta-D-GlcNAc-(1->4)-Mur2Ac(oyl-L-Ala-gamma-D-O-P-Glu-L-Lys-D-Ala-D-Ala)-di-trans,octa-cis-undecaprenyl diphosphate + NH4(+) = beta-D-GlcNAc-(1->4)-Mur2Ac(oyl-L-Ala-D-isoglutaminyl-L-Lys-D-Ala-D-Ala)-di-trans,octa-cis-undecaprenyl diphosphate + phosphate + H(+) [RHEA:57932]
  beta-D-GlcNAc-(1->4)-Mur2Ac(oyl-L-Ala-gamma-D-Glu-L-Lys-D-Ala-D-Ala)-di-trans,octa-cis-undecaprenyl diphosphate + ATP = beta-D-GlcNAc-(1->4)-Mur2Ac(oyl-L-Ala-gamma-D-O-P-Glu-L-Lys-D-Ala-D-Ala)-di-trans,octa-cis-undecaprenyl diphosphate + ADP [RHEA:59488]
Other members. Genes: FRZ00_19495 (A0A5N5W546), FRZ00_19800 (A0A5N5W6M3), FRZ00_15040 (A0A5N5W8F2), FRZ00_03860 (A0A5N5WEF4), FRZ00_03865 (A0A5N5WFJ1), FRZ00_01550 (A0A5N5WH78)

Pathway: peptidoglycan biosynthesis (cell wall biogenesis) in Streptomyces mobaraensis.
